Oxidative phosphorylation in Clitarchus hookeri

Class: Energy metabolism. Proteins placed by automatic annotation (unreviewed entries).

Member: cytochrome-c oxidase (EC 7.1.1.9). Genes: COI (B2YDD1), A0A024AGQ6
  4 Fe(II)-[cytochrome c] + O2 + 8 H(+)(in) = 4 Fe(III)-[cytochrome c] + 2 H2O + 4 H(+)(out) [RHEA:11436]
